Thiamine diphosphate biosynthesis in Corynebacterium pilosum

Class: Cofactor biosynthesis. Proteins placed by automatic annotation (unreviewed entries).

Sub-pathway: thiamine phosphate from 4-amino-2-methyl-5-diphosphomethylpyrimidine and 4-methyl-5-(2-phosphoethyl)-thiazole
Step 1 of 1: thiamine phosphate synthase (EC 2.5.1.3). Genes: thiE (NCTC11862_01622, A0A376CNH8)
  2-[(2R,5Z)-2-carboxy-4-methylthiazol-5(2H)-ylidene]ethyl phosphate + 4-amino-2-methyl-5-(diphosphooxymethyl)pyrimidine + 2 H(+) = thiamine phosphate + CO2 + diphosphate [RHEA:47844]
  4-methyl-5-(2-phosphooxyethyl)-thiazole + 4-amino-2-methyl-5-(diphosphooxymethyl)pyrimidine + H(+) = thiamine phosphate + diphosphate [RHEA:22328]
  2-(2-carboxy-4-methylthiazol-5-yl)ethyl phosphate + 4-amino-2-methyl-5-(diphosphooxymethyl)pyrimidine + 2 H(+) = thiamine phosphate + CO2 + diphosphate [RHEA:47848]

Sub-pathway: thiamine diphosphate from thiamine phosphate
Step 1 of 1: thiamine-phosphate kinase (EC 2.7.4.16). Genes: thiL (NCTC11862_02140, A0A376CQ46)
  thiamine phosphate + ATP = thiamine diphosphate + ADP [RHEA:15913]

Not placed at a step:
Member: glycine oxidase (EC 1.4.3.19). Genes: thiO_2 (NCTC11862_01623, A0A376CNB2)
  glycine + O2 + H2O = glyoxylate + H2O2 + NH4(+) [RHEA:11532]
Member: thiazole synthase (EC 2.8.1.10). Genes: thiG (NCTC11862_01625, A0A376CNF0)
  [ThiS sulfur-carrier protein]-C-terminal-Gly-aminoethanethioate + 2-iminoacetate + 1-deoxy-D-xylulose 5-phosphate = [ThiS sulfur-carrier protein]-C-terminal Gly-Gly + 2-[(2R,5Z)-2-carboxy-4-methylthiazol-5(2H)-ylidene]ethyl phosphate + 2 H2O + H(+) [RHEA:26297]
